EMBL GEMs Marinomonas spartinae CECT 8886: Transport, extracellular
Organism: Marinomonas spartinae CECT 8886
46 reactions and 38 genes.
The model file names no subsystems; reactions are grouped by the subsystem or pathway that their identifiers have in BiGG, VMH, KEGG or MetaCyc, so a group may be only a fragment of its pathway.

- Acetoacetate [extracellular space] + H+ [extracellular space] ⇌ Acetoacetate [cytosol] + H+ [cytosol]. Acetoacetate transport via proton symport, encoded by WP_067016452.1.
- Acetaldehyde [extracellular space] ⇌ Acetaldehyde [cytosol]. Acetaldehyde reversible transport, spontaneous (no gene).
- 2-Oxoglutarate [extracellular space] + H+ [extracellular space] ⇌ 2-Oxoglutarate [cytosol] + H+ [cytosol]. 2 oxoglutarate reversible transport via symport, encoded by WP_067017798.1.
- L-Alanine [extracellular space] + H+ [extracellular space] ⇌ L-Alanine [cytosol] + H+ [cytosol]. L alanine reversible transport via proton symport, encoded by WP_067015012.1 or WP_067016720.1 or WP_083200846.1.
- L-Alanine [extracellular space] + Sodium [extracellular space] → L-Alanine [cytosol] + Sodium [cytosol]. Alanine-Sodium symporter, encoded by WP_083200846.1.
- L-Arginine [extracellular space] + H+ [extracellular space] → L-Arginine [cytosol] + H+ [cytosol]. L arganine reversible transport via proton symport, encoded by WP_067016029.1.
- L-Arginine [extracellular space] ⇌ L-Arginine [cytosol]. ARGtiDF, encoded by WP_067013423.1.
- Butyrate (n-C4:0) [extracellular space] + H+ [extracellular space] ⇌ Butyrate (n-C4:0) [cytosol] + H+ [cytosol]. Butyrate transport via proton symport, reversible, encoded by WP_067016452.1.
- Benzoate [extracellular space] ⇌ Benzoate [cytosol]. Benzoate transport (diffusion), spontaneous (no gene).
- Choline [extracellular space] + H+ [extracellular space] ⇌ Choline [cytosol] + H+ [cytosol]. Choline transport via proton symport, encoded by WP_067012199.1.
- Citrate [extracellular space] + Sodium [extracellular space] → Citrate [cytosol] + Sodium [cytosol]. Citrate transport via sodium symport, encoded by WP_067016302.1.
- CO2 [extracellular space] ⇌ CO2 [cytosol]. CO2 transporter via diffusion, spontaneous (no gene).
- Deoxyadenosine [extracellular space] + H+ [extracellular space] → Deoxyadenosine [cytosol] + H+ [cytosol]. Deoxyadenosine transport in via proton symport, encoded by WP_067017315.1.
- Deoxycytidine [extracellular space] + H+ [extracellular space] → Deoxycytidine [cytosol] + H+ [cytosol]. Deoxycytidine transport in via proton symport, encoded by WP_067017315.1.
- H+ [extracellular space] + D-Lactate [extracellular space] ⇌ H+ [cytosol] + D-Lactate [cytosol]. D lactate transport via proton symport, encoded by WP_067013212.1.
- Deoxyuridine [extracellular space] + H+ [extracellular space] → Deoxyuridine [cytosol] + H+ [cytosol]. Deoxyuridine transport in via proton symport, encoded by WP_067017315.1.
- L-Fucose [extracellular space] + H+ [extracellular space] ⇌ L-Fucose [cytosol] + H+ [cytosol]. L-fucose transport via proton symport, encoded by WP_067019668.1.
- D-Glucose [extracellular space] + H+ [extracellular space] → D-Glucose [cytosol] + H+ [cytosol]. D-glucose transport in via proton symport, encoded by WP_067018889.1 or WP_067019419.1.
- D-Glyceraldehyde [extracellular space] ⇌ D-Glyceraldehyde [cytosol]. Glyceraldehyde facilitated diffusion, encoded by WP_067016408.1.
- Glycolate [extracellular space] + H+ [extracellular space] ⇌ Glycolate [cytosol] + H+ [cytosol]. Glycolate transport via proton symport, reversible, encoded by WP_067013212.1.
- Glycerol [cytosol] ⇌ Glycerol [extracellular space]. Glycerol transport via channel, encoded by WP_067016408.1.
- Glycine [extracellular space] + H+ [extracellular space] ⇌ Glycine [cytosol] + H+ [cytosol]. Glycine reversible transport via proton symport, encoded by WP_083200846.1.
- H2O [extracellular space] ⇌ H2O [cytosol]. H2O transport via diffusion, spontaneous (no gene).
- Hydrogen sulfide [extracellular space] ⇌ Hydrogen sulfide [cytosol]. H2St, spontaneous (no gene).
- H+ [extracellular space] + Potassium [extracellular space] → H+ [cytosol] + Potassium [cytosol]. Potassium reversible transport  via proton symport, encoded by WP_067011761.1 or WP_067011820.1 or WP_067016351.1 or WP_067018903.1 or WP_067020043.1 or (WP_067011761.1 and WP_067011763.1).
- H+ [extracellular space] + Lactose [extracellular space] ⇌ H+ [cytosol] + Lactose [cytosol]. Lactose transport via proton symport, no gene assigned.
- H+ [extracellular space] + L-Lactate [extracellular space] ⇌ H+ [cytosol] + L-Lactate [cytosol]. L lactate reversible transport via proton symport, encoded by WP_067013212.1 or WP_067020527.1.
- L-Lysine [extracellular space] ⇌ L-Lysine [cytosol]. LYStiDF, encoded by WP_067013423.1.
- Sodium [cytosol] + H+ [extracellular space] → H+ [cytosol] + Sodium [extracellular space]. Sodium proton antiporter  HNA is 11, encoded by WP_067012662.1 or WP_067014450.1 or WP_067020948.1 or WP_067020951.1 or WP_067020957.1 or WP_067020964.1.
- 2 Sodium [cytosol] + 3 H+ [extracellular space] → 3 H+ [cytosol] + 2 Sodium [extracellular space]. Sodium proton antiporter (H:NA is 1.5), encoded by WP_067015404.1 or WP_067018644.1.
- Ammonium [extracellular space] ⇌ Ammonium [cytosol]. Ammonia reversible transport, encoded by WP_067012895.1 (can also be spontaneous).
- O2 [extracellular space] ⇌ O2 [cytosol]. O2 transport  diffusion, spontaneous (no gene).
- H+ [extracellular space] + Phosphate [extracellular space] ⇌ H+ [cytosol] + Phosphate [cytosol]. Phosphate reversible transport via symport, encoded by WP_067013879.1.
- H+ [extracellular space] + L-Proline [extracellular space] ⇌ H+ [cytosol] + L-Proline [cytosol]. L proline reversible transport via proton symport, encoded by WP_067016683.1 or WP_083201077.1.
- Sodium [extracellular space] + L-Proline [extracellular space] → Sodium [cytosol] + L-Proline [cytosol]. Na+/Proline-L symporter, encoded by WP_067016683.1.
- H+ [extracellular space] + Putrescine [extracellular space] → H+ [cytosol] + Putrescine [cytosol]. Putrescine transport in via proton symport, reversible, encoded by WP_067018586.1.
- Ornithine [cytosol] + Putrescine [extracellular space] ⇌ Putrescine [cytosol] + Ornithine [extracellular space]. Putrescine/ornithine antiporter, encoded by WP_067016029.1 or WP_067018586.1.
- Ornithine [extracellular space] ⇌ Ornithine [cytosol]. Ornithine transport via diffusion, encoded by WP_067013423.1.
- H+ [extracellular space] + Pyruvate [extracellular space] ⇌ H+ [cytosol] + Pyruvate [cytosol]. Pyruvate transport in via proton symport, encoded by WP_067020527.1.
- Sodium [extracellular space] + L-Serine [extracellular space] → Sodium [cytosol] + L-Serine [cytosol]. L-serine via sodium symport, encoded by WP_067012281.1.
- Spermidine [cytosol] + H+ [extracellular space] → H+ [cytosol] + Spermidine [extracellular space]. Spermidine transport out via proton antiport, encoded by WP_067020074.1.
- H+ [extracellular space] + Succinate [extracellular space] ⇌ H+ [cytosol] + Succinate [cytosol]. Succinate transport via proton symport, encoded by WP_067017798.1.
- Sodium [extracellular space] + L-Threonine [extracellular space] → Sodium [cytosol] + L-Threonine [cytosol]. L-threonine  via sodium symport, encoded by WP_067012281.1.
- Uracil [extracellular space] ⇌ Uracil [cytosol]. Uracil transport via facilated diffusion, encoded by WP_067020198.1.
- Urea [extracellular space] ⇌ Urea [cytosol]. Urea transport via facilitate diffusion, encoded by WP_067016408.1.
- H+ [extracellular space] + Uridine [extracellular space] → H+ [cytosol] + Uridine [cytosol]. Uridine transport in via proton symport, encoded by WP_067017315.1.

Genes: WP_067016452.1, WP_067017798.1, WP_067015012.1, WP_067016720.1, WP_083200846.1, WP_067016029.1, WP_067013423.1, WP_067012199.1, WP_067016302.1, WP_067017315.1, WP_067013212.1, WP_067019668.1, WP_067018889.1, WP_067019419.1, WP_067016408.1, WP_067011761.1, WP_067011820.1, WP_067016351.1, WP_067018903.1, WP_067020043.1, WP_067011763.1, WP_067020527.1, WP_067012662.1, WP_067014450.1, WP_067020948.1, WP_067020951.1, WP_067020957.1, WP_067020964.1, WP_067015404.1, WP_067018644.1, WP_067012895.1, WP_067013879.1, WP_067016683.1, WP_083201077.1, WP_067018586.1, WP_067012281.1, WP_067020074.1, WP_067020198.1